AMP biosynthesis via de novo pathway in Intestinibaculum porci

Class: Purine metabolism. Proteins placed by automatic annotation (unreviewed entries).

Sub-pathway: AMP from IMP
Step 1 of 2: adenylosuccinate synthase (EC 6.3.4.4). Genes: purA (SG0102_12510, A0A3G9J555)
  IMP + L-aspartate + GTP = N(6)-(1,2-dicarboxyethyl)-AMP + GDP + phosphate + 2 H(+) [RHEA:15753]
Step 2 of 2: adenylosuccinate lyase (EC 4.3.2.2). Genes: purB (SG0102_11480, A0A3G9JTJ2)
  N(6)-(1,2-dicarboxyethyl)-AMP = fumarate + AMP [RHEA:16853]
  (2S)-2-[5-amino-1-(5-phospho-beta-D-ribosyl)imidazole-4-carboxamido]succinate = 5-amino-1-(5-phospho-beta-D-ribosyl)imidazole-4-carboxamide + fumarate [RHEA:23920]
